Valine, leucine and isoleucine biosynthesis - Nitrosococcus watsonii
KEGG pathway nwa00290
Organism: Nitrosococcus watsonii (Prokaryotes > Bacteria > other Gammaproteobacteria > Nitrosococcus)
Derived from the reference map by orthology, which does not show that the pathway is active here.
Class: Metabolism > Amino acid metabolism

## Valine/isoleucine biosynthesis, pyruvate => valine / 2-oxobutanoate => isoleucine (module M00019, complete in this genome)
1) Pyruvate => (S)-2-Acetolactate. (S)-2-Acetolactate + CO2 <=> 2 Pyruvate (R00226, EC 2.2.1.6). Catalysed by acetolactate synthase I/II/III large subunit: Nwat_0614, Nwat_1155; acetolactate synthase I/III small subunit: Nwat_0615.
2) (S)-2-Acetolactate <=> 3-Hydroxy-3-methyl-2-oxobutanoic acid (R05071, EC 1.1.1.86). Catalysed by ketol-acid reductoisomerase: Nwat_0616.
3) 3-Hydroxy-3-methyl-2-oxobutanoic acid <=> (R)-2,3-Dihydroxy-3-methylbutanoate. (R)-2,3-Dihydroxy-3-methylbutanoate + NADP+ <=> 3-Hydroxy-3-methyl-2-oxobutanoic acid + NADPH + H+ (R04440, EC 1.1.1.86). Catalysed by ketol-acid reductoisomerase: Nwat_0616.
- Alternative to steps 2-3: (S)-2-Acetolactate => (R)-2,3-Dihydroxy-3-methylbutanoate. (R)-2,3-Dihydroxy-3-methylbutanoate + NADP+ <=> (S)-2-Acetolactate + NADPH + H+ (R04439, EC 1.1.1.86). Catalysed by ketol-acid reductoisomerase: Nwat_0616.
4) (R)-2,3-Dihydroxy-3-methylbutanoate => 3-Methyl-2-oxobutanoic acid. (R)-2,3-Dihydroxy-3-methylbutanoate <=> 3-Methyl-2-oxobutanoic acid + H2O (R04441, EC 4.2.1.9). Catalysed by dihydroxy-acid dehydratase: Nwat_1799.
5) 3-Methyl-2-oxobutanoic acid => L-Valine. L-Valine + 2-Oxoglutarate <=> 3-Methyl-2-oxobutanoic acid + L-Glutamate (R01214, EC 2.6.1.42). Catalysed by branched-chain amino acid aminotransferase: Nwat_0125.
6) New starting compound: 2-Oxobutanoate => (S)-2-Aceto-2-hydroxybutanoate. Pyruvate + 2-Oxobutanoate <=> (S)-2-Aceto-2-hydroxybutanoate + CO2 (R08648, EC 2.2.1.6). Catalysed by acetolactate synthase I/II/III large subunit: Nwat_0614, Nwat_1155; acetolactate synthase I/III small subunit: Nwat_0615.
7) (S)-2-Aceto-2-hydroxybutanoate <=> (R)-3-Hydroxy-3-methyl-2-oxopentanoate (R05069, EC 1.1.1.86). Catalysed by ketol-acid reductoisomerase: Nwat_0616.
8) (R)-3-Hydroxy-3-methyl-2-oxopentanoate <=> (R)-2,3-Dihydroxy-3-methylpentanoate. (R)-2,3-Dihydroxy-3-methylpentanoate + NADP+ <=> (R)-3-Hydroxy-3-methyl-2-oxopentanoate + NADPH + H+ (R05068, EC 1.1.1.86). Catalysed by ketol-acid reductoisomerase: Nwat_0616.
9) (R)-2,3-Dihydroxy-3-methylpentanoate => (S)-3-Methyl-2-oxopentanoic acid. (R)-2,3-Dihydroxy-3-methylpentanoate <=> (S)-3-Methyl-2-oxopentanoic acid + H2O (R05070, EC 4.2.1.9). Catalysed by dihydroxy-acid dehydratase: Nwat_1799.
10) (S)-3-Methyl-2-oxopentanoic acid => L-Isoleucine. L-Isoleucine + 2-Oxoglutarate <=> (S)-3-Methyl-2-oxopentanoic acid + L-Glutamate (R02199, EC 2.6.1.42). Catalysed by branched-chain amino acid aminotransferase: Nwat_0125.

## Leucine biosynthesis, 2-oxoisovalerate => 2-oxoisocaproate (module M00432, complete in this genome)
1) 3-Methyl-2-oxobutanoic acid + Acetyl-CoA => alpha-Isopropylmalate. alpha-Isopropylmalate + CoA <=> Acetyl-CoA + 3-Methyl-2-oxobutanoic acid + H2O (R01213, EC 2.3.3.13). Catalysed by 2-isopropylmalate synthase: Nwat_0618.
2) alpha-Isopropylmalate <=> (2R,3S)-3-Isopropylmalate. alpha-Isopropylmalate <=> 2-Isopropylmaleate + H2O (R03968, EC 4.2.1.33). Catalysed by 3-isopropylmalate/(R)-2-methylmalate dehydratase large subunit: Nwat_2935; 3-isopropylmalate/(R)-2-methylmalate dehydratase small subunit: Nwat_2020. Then: (2R,3S)-3-Isopropylmalate <=> 2-Isopropylmaleate + H2O (R04001, EC 4.2.1.33). Catalysed by 3-isopropylmalate/(R)-2-methylmalate dehydratase large subunit: Nwat_2935; 3-isopropylmalate/(R)-2-methylmalate dehydratase small subunit: Nwat_2020.
3) (2R,3S)-3-Isopropylmalate => 4-Methyl-2-oxopentanoate. (2R,3S)-3-Isopropylmalate + NAD+ <=> (2S)-2-Isopropyl-3-oxosuccinate + NADH + H+ (R04426, EC 1.1.1.85). Catalysed by 3-isopropylmalate dehydrogenase: Nwat_2019. Then: 4-Methyl-2-oxopentanoate + CO2 <=> (2S)-2-Isopropyl-3-oxosuccinate (R01652). Non-enzymatic.

## Isoleucine biosynthesis, pyruvate => 2-oxobutanoate (module M00535, partly present)
1) Pyruvate => (R)-2-Methylmalate. Reaction R07399. No gene is listed for this step.
2) (R)-2-Methylmalate => 2-Methylmaleate. (R)-2-Methylmalate <=> 2-Methylmaleate + H2O (R03896, EC 4.2.1.35). Catalysed by 3-isopropylmalate/(R)-2-methylmalate dehydratase large subunit: Nwat_2935; 3-isopropylmalate/(R)-2-methylmalate dehydratase small subunit: Nwat_2020.
3) 2-Methylmaleate => D-erythro-3-Methylmalate. 2-Methylmaleate + H2O <=> D-erythro-3-Methylmalate (R03898, EC 4.2.1.35). Catalysed by 3-isopropylmalate/(R)-2-methylmalate dehydratase large subunit: Nwat_2935; 3-isopropylmalate/(R)-2-methylmalate dehydratase small subunit: Nwat_2020.
4) D-erythro-3-Methylmalate => 2-Oxobutanoate. 2-Oxobutanoate + CO2 + NADH + H+ <=> D-erythro-3-Methylmalate + NAD+ (R00994, EC 1.1.1.85). Catalysed by 3-isopropylmalate dehydrogenase: Nwat_2019.

## Further reactions
- L-Threonine => 2-Oxobutanoate. L-Threonine <=> 2-Oxobutanoate + Ammonia (R00996, EC 4.3.1.19). Catalysed by threonine dehydratase: Nwat_0450.
- L-Leucine <=> 4-Methyl-2-oxopentanoate. L-Leucine + 2-Oxoglutarate <=> 4-Methyl-2-oxopentanoate + L-Glutamate (R01090, EC 2.6.1.42). Catalysed by branched-chain amino acid aminotransferase: Nwat_0125.

## Modules complete in this genome
- Valine/isoleucine biosynthesis, pyruvate => valine / 2-oxobutanoate => isoleucine (M00019)
- Isoleucine biosynthesis, threonine => 2-oxobutanoate => isoleucine (M00570)
- Leucine biosynthesis, 2-oxoisovalerate => 2-oxoisocaproate (M00432)
